Pathway: Lysosome - Hymenobacter sediminicola
KEGG pathway hsk04142
Organism: Hymenobacter sediminicola (Prokaryotes > Bacteria > Bacteroidota > Hymenobacter)
The steps and any description are KEGG's general ones. This genome's genes are matched to them by orthology.
Only part of this genome's gene assignments is listed here.
Class: Cellular Processes > Transport and catabolism

Lysosomes are membrane-delimited organelles in animal cells serving as the cell's main digestive compartment to which all sorts of macromolecules are delivered for degradation. They contain more than 40 hydrolases in an acidic environment (pH of about 5). After synthesis in the ER, lysosomal enzymes are decorated with mannose-6-phosphate residues, which are recognized by mannose-6-phosphate receptors in the trans-Golgi network. They are packaged into clathrin-coated vesicles and are transported to late endosomes. Substances for digestion are acquired by the lysosomes via a series of processes including endocytosis, phagocytosis, and autophagy.

Genes:
- H4317_01160: beta-glucuronidase [K01195; EC 3.2.1.31]
- H4317_05915: glycoside hydrolase family 30 protein [K01201; EC 3.2.1.45]
- H4317_05920: glucosylceramidase [K01201; EC 3.2.1.45]
- H4317_05595: family 20 glycosylhydrolase [K12373; EC 3.2.1.52]
- gldJ (H4317_00670): gliding motility lipoprotein GldJ [K13444; EC 1.8.3.7]
